# Streptomycin biosynthesis - Xenorhabdus nematophila ATCC 19061
KEGG pathway xne00521
Organism: Xenorhabdus nematophila ATCC 19061 (Prokaryotes > Bacteria > Enterobacteria > Xenorhabdus)
Genes are placed on KEGG's reference pathway by orthology. The organism may not use every step.
Class: Metabolism > Biosynthesis of other secondary metabolites

Streptomycin is an aminocyclitol-aminoglycoside antibiotic produced by Streptomyces griseus. Streptomycin consists of aminocyclitol (streptidine), 6-deoxyhexose (streptose), and N-methyl-L-glucosamine moieties, which are formed by independent biosynthetic pathways. All of the moieties are derived from D-glucose. The streptidine moiety is synthesized via myo-inositol, which is then oxidized at C-1 and transaminated to give scyllo-inosamine. After phosphorylation, the compound is transamidinated by arginine. The same procedure is repeated at the C-3 position. The streptose moiety is made from D-glucose via a dTDP-glucose pathway. The exact biosynthetic route for the N-methyl-L-glucosamine moiety is unknown, though the biosynthetic gene cluster have been proposed.

dTDP-L-Rha biosynthesis, Glc-1P => dTDP-L-Rha (module M00793, partly present)
1. D-Glucose 1-phosphate => dTDP-glucose. dTTP + D-Glucose 1-phosphate <=> Diphosphate + dTDP-glucose (R02328, EC 2.7.7.24). Catalysed by glucose-1-phosphate thymidylyltransferase: rffH (XNC1_0389).
2. dTDP-glucose => dTDP-4-oxo-6-deoxy-D-glucose. dTDP-glucose <=> dTDP-4-oxo-6-deoxy-D-glucose + H2O (R06513, EC 4.2.1.46). Catalysed by dTDP-glucose 4,6-dehydratase: rffG (XNC1_0388).
3. dTDP-4-oxo-6-deoxy-D-glucose => dTDP-4-dehydro-beta-L-rhamnose. Reaction R06514. No gene is listed for this step.
4. dTDP-4-dehydro-beta-L-rhamnose => dTDP-L-rhamnose. Reaction R02777. No gene is listed for this step.

Further reactions
* D-Glucose 1-phosphate <=> D-Glucose 6-phosphate (R08639, EC 5.4.2.2). Catalysed by phosphoglucomutase: pgm (XNC1_1387).
* 1D-myo-Inositol 3-phosphate => myo-Inositol. 1D-myo-Inositol 3-phosphate + H2O <=> myo-Inositol + Orthophosphate (R01187, EC 3.1.3.25). Catalysed by myo-inositol-1(or 4)-monophosphatase: suhB (XNC1_3294).
* myo-Inositol => 2,4,6/3,5-Pentahydroxycyclohexanone. myo-Inositol + NAD+ <=> 2,4,6/3,5-Pentahydroxycyclohexanone + NADH + H+ (R01183, EC 1.1.1.18). Catalysed by myo-inositol 2-dehydrogenase / D-chiro-inositol 1-dehydrogenase: XNC1_2983.
* D-Glucose => D-Glucose 6-phosphate. ATP + D-Glucose <=> ADP + D-Glucose 6-phosphate (R00299, EC 2.7.1.2). Catalysed by glucokinase: glk (XNC1_3909).
